Organism: Rhodophyticola porphyridii. Proteins placed by automatic annotation (unreviewed entries).

Member: magnesium chelatase (EC 6.6.1.1). Genes: bchI (D9R08_08250, A0A3L9Y1Q2), D9R08_08255 (A0A3L9Y300)
  protoporphyrin IX + Mg(2+) + ATP + H2O = Mg-protoporphyrin IX + ADP + phosphate + 3 H(+) [RHEA:13961]
Member: chlorophyllide a reductase (EC 1.3.7.15). Genes: bchZ (D9R08_08410, A0A3L9YJ19)
  bacteriochlorophyllide a + 2 oxidized [2Fe-2S]-[ferredoxin] + ADP + phosphate = 3-acetyl-3-devinylchlorophyllide a + 2 reduced [2Fe-2S]-[ferredoxin] + ATP + H2O + H(+) [RHEA:48944]
  3-deacetyl-3-vinylbacteriochlorophyllide a + 2 oxidized [2Fe-2S]-[ferredoxin] + ADP + phosphate = chlorophyllide a + 2 reduced [2Fe-2S]-[ferredoxin] + ATP + H2O + H(+) [RHEA:37051]
  3-deacetyl-3-(1-hydroxyethyl)bacteriochlorophyllide a + 2 oxidized [2Fe-2S]-[ferredoxin] + ADP + phosphate = 3-devinyl-3-(1-hydroxyethyl)chlorophyllide a + 2 reduced [2Fe-2S]-[ferredoxin] + ATP + H2O + H(+) [RHEA:48948]
Other members. Genes: bchY (D9R08_08415, A0A3L9Y1T5)

Pathway: bacteriochlorophyll biosynthesis (porphyrin-containing compound metabolism) in Rhodophyticola porphyridii.
